Folate biosynthesis in Methanoregula formicica SMSP
Subsystem of KBase model GCF_000327485.1, a genome-scale metabolic model of Methanoregula formicica SMSP. It holds 10 reactions and 3 genes.
The model file names no subsystems; reactions are grouped by the subsystem or pathway that their identifiers have in BiGG, VMH, KEGG or MetaCyc, so a group may be only a fragment of its pathway.

1. chorismate:L-glutamine aminotransferase (rxn01257_c0), EC 2.6.1.85
   L-Glutamine + Chorismate <=> L-Glutamate + ADC  (cytosol)
   Genes: METFOR_RS14080 or METFOR_RS14080

2. 7,8-dihydropteroate:L-glutamate ligase (ADP-forming) (rxn01603_c0), EC 6.3.2.12, 6.3.2.17
   ATP + L-Glutamate + Dihydropteroate => ADP + Phosphate + H+ + Dihydrofolate  (cytosol)

3. 4-amino-4-deoxychorismate pyruvate-lyase (rxn03841_c0), EC 4.1.3.38
   ADC => Pyruvate + H+ + ABEE  (cytosol)

4. 2-amino-4-hydroxy-6-hydroxymethyl-7,8-dihydropteridine:4-aminobenzoate 2-amino-4-hydroxydihydropteridine-6-methenyltransferase (rxn02200_c0), EC 2.5.1.15
   ABEE + 6-hydroxymethyl dihydropterin => H2O + Dihydropteroate  (cytosol)

5. GTP 8,9-hydrolase (rxn00302_c0), EC 3.5.4.16
   H2O + GTP => Formamidopyrimidine nucleoside triphosphate  (cytosol)
   Genes: mptA [METFOR_RS13230]

6. formamidopyrimidine nucleoside triphosphate amidohydrolase (rxn03419_c0), EC 3.5.4.16
   H2O + Formamidopyrimidine nucleoside triphosphate <=> Formate + H+ + 2,5-Diaminopyrimidine nucleoside triphosphate  (cytosol)
   Genes: mptA [METFOR_RS13230]

7. 2,5-Diaminopyrimidine nucleoside triphosphate mutase (rxn03421_c0), EC 3.5.4.16
   2,5-Diaminopyrimidine nucleoside triphosphate <=> 2,5-Diamino-6-(5'-triphosphoryl-3',4'-trihydroxy-2'-oxopentyl)- amino-4-oxopyrimidine  (cytosol)
   Genes: mptA [METFOR_RS13230]

8. 2-Amino-4-hydroxy-6-(erythro-1,2,3-trihydroxypropyl) dihydropteridine triphosphate hydrolase (rxn03174_c0), EC 3.5.4.16
   2,5-Diamino-6-(5'-triphosphoryl-3',4'-trihydroxy-2'-oxopentyl)- amino-4-oxopyrimidine => H2O + 7,8-Dihydroneopterin 3'-triphosphate  (cytosol)
   Genes: mptA [METFOR_RS13230]

9. 2-Amino-4-hydroxy-6-(erythro-1,2,3-trihydroxypropyl) dihydropteridine triphosphate phosphohydrolase (alkaline optimum) (rxn03167_c0), EC 3.1.3.1
   3 H2O + 7,8-Dihydroneopterin 3'-triphosphate => 3 Phosphate + 3 H+ + Dihydroneopterin  (cytosol)
   Genes: METFOR_RS07865

10. 2-amino-4-hydroxy-6-(D-erythro-1,2,3-trihydroxypropyl)-7,8-dihydropteridine glycolaldehyde-lyase (rxn02504_c0), EC 4.1.2.25
   Dihydroneopterin => Glycolaldehyde + 6-hydroxymethyl dihydropterin  (cytosol)

Genes: mptA, METFOR_RS07865, METFOR_RS14080